Protoporphyrin-IX biosynthesis in Alternaria burnsii

Class: Porphyrin-containing compound metabolism. Proteins placed by automatic annotation (unreviewed entries).

Sub-pathway: 5-aminolevulinate from glycine
Step 1 of 1: 5-aminolevulinate synthase (EC 2.3.1.37). Genes: GT037_010482 (A0A8H7ATQ4)
  succinyl-CoA + glycine + H(+) = 5-aminolevulinate + CO2 + CoA [RHEA:12921]

Sub-pathway: coproporphyrinogen-III from 5-aminolevulinate
Step 1 of 4: porphobilinogen synthase (EC 4.2.1.24). Genes: GT037_009548 (A0A8H7AZI4)
  2 5-aminolevulinate = porphobilinogen + 2 H2O + H(+) [RHEA:24064]
Step 2 of 4: hydroxymethylbilane synthase (EC 2.5.1.61). Genes: GT037_003864 (A0A8H7BC06)
  4 porphobilinogen + H2O = hydroxymethylbilane + 4 NH4(+) [RHEA:13185]
Step 4 of 4: uroporphyrinogen decarboxylase (EC 4.1.1.37). Genes: GT037_011295 (A0A8H7ASD9)
  uroporphyrinogen III + 4 H(+) = coproporphyrinogen III + 4 CO2 [RHEA:19865]
  uroporphyrinogen I + 4 H(+) = coproporphyrinogen I + 4 CO2 [RHEA:31239]

Sub-pathway: protoporphyrin-IX from protoporphyrinogen-IX
Step 1 of 1: protoporphyrinogen oxidase (EC 1.3.3.4). Genes: GT037_001875 (A0A8H7EJE6)
  protoporphyrinogen IX + 3 O2 = protoporphyrin IX + 3 H2O2 [RHEA:25576]

Not placed at a step:
Other members. Genes: GT037_010129 (A0A8H7AYY2), GT037_003102 (A0A8H7BD25)
